Organism: Roseivirga misakiensis. Proteins placed by automatic annotation (unreviewed entries).

Other members. Genes: efp (BFP71_18350, A0A1E5T1U8)

Pathway: polypeptide chain elongation (protein biosynthesis) in Roseivirga misakiensis.
